Organism: Turicimonas muris YL45, genome GCF_016696765.1 (Betaproteobacteria); 3 of 5 orthologous groups of one pathway present.

- XapA, Purine nucleoside phosphorylase (COG0005; EC 2.4.2.1): I5Q81_RS02035 (WP_236578514.1, 244 aa)
- Apt, Adenine/guanine phosphoribosyltransferases (COG0503; EC 2.4.2.7): I5Q81_RS01195 (WP_236578503.1, 193 aa)
- Hpt1, Hypoxanthine phosphoribosyltransferase (COG2236; EC  2.4.2.8;EC 2.4.2.22): I5Q81_RS09505 (WP_066590676.1, 178 aa)
Not found in this genome: DeoD (COG0813), HptA (COG0634)

Pathway or system: Purine salvage.
